Organism: Sneathiella chungangensis. Proteins placed by automatic annotation (unreviewed entries).

Sub-pathway: (S)-ureidoglycolate from allantoate (aminidohydrolase route)
Step 1 of 1: allantoicase (EC 3.5.3.4). Genes: alc (GQF03_06410, A0A845MDA4)
  allantoate + H2O = (S)-ureidoglycolate + urea [RHEA:11016]

Not placed at a step:
Member: ureidoglycolate lyase (EC 4.3.2.3). Genes: allA (GQF03_06415, A0A845MDH7)
  (S)-ureidoglycolate = urea + glyoxylate [RHEA:11304]

Pathway: (S)-allantoin degradation (nitrogen metabolism) in Sneathiella chungangensis.
